Organism: Methylomonas lenta. Proteins placed by automatic annotation (unreviewed entries).

Sub-pathway: lipid IV(A) from (3R)-3-hydroxytetradecanoyl-[acyl-carrier-protein] and UDP-N-acetyl-alpha-D-glucosamine
Step 1 of 6: acyl-[acyl-carrier-protein]--UDP-N-acetylglucosamine O-acyltransferase (EC 2.3.1.129). Genes: lpxA (A1359_05000, A0A177NK59)
  a (3R)-hydroxyacyl-[ACP] + UDP-N-acetyl-alpha-D-glucosamine = a UDP-3-O-[(3R)-3-hydroxyacyl]-N-acetyl-alpha-D-glucosamine + holo-[ACP] [RHEA:67812]
Step 2 of 6: UDP-3-O-acyl-N-acetylglucosamine deacetylase (EC 3.5.1.108). Genes: lpxC (A1359_16125, A0A177MY60)
  a UDP-3-O-[(3R)-3-hydroxyacyl]-N-acetyl-alpha-D-glucosamine + H2O = a UDP-3-O-[(3R)-3-hydroxyacyl]-alpha-D-glucosamine + acetate [RHEA:67816]
Step 4 of 6: UDP-2,3-diacylglucosamine diphosphatase (EC 3.6.1.54). Genes: lpxH (A1359_04425, A0A177NL16)
  UDP-2-N,3-O-bis[(3R)-3-hydroxytetradecanoyl]-alpha-D-glucosamine + H2O = 2-N,3-O-bis[(3R)-3-hydroxytetradecanoyl]-alpha-D-glucosaminyl 1-phosphate + UMP + 2 H(+) [RHEA:25213]
Step 6 of 6: tetraacyldisaccharide 4'-kinase (EC 2.7.1.130). Genes: lpxK (A1359_04010, A0A177NQ75)
  a lipid A disaccharide + ATP = a lipid IVA + ADP + H(+) [RHEA:67840]

Pathway: lipid IV(A) biosynthesis (glycolipid biosynthesis) in Methylomonas lenta.
